A KEGG organism pathway
Organism: Janibacter sp. YB324 (Prokaryotes > Bacteria > Actinomycetota > Janibacter)
The steps and any description are KEGG's general ones. This genome's genes are matched to them by orthology.
Only part of this genome's gene assignments is listed here.

Interactions and regulation (reference wiring, genes placed by orthology)
  Orthophosphate is linked to the complex of H7A72_01400 [pstB] + pstA + pstC + pstS (relation type not given).
  Spermidine/Putrescine is linked to H7A72_05075 [potA] (relation type not given).
  Fe3+ is linked to the complex of H7A72_03395 [afuC] + H7A72_03400 [afuB] (relation type not given).
  Molybdate is linked to the complex of H7A72_01720 [modC] + modB + modA (relation type not given).
  L-Cystine is linked to H7A72_09915 [tcyC] (relation type not given).
  L-Glutamate is linked to the complex of H7A72_09455 [gluA] + H7A72_09525 [gluB] (relation type not given).
  Maltose/Maltodextrin is linked to ugpC (relation type not given).
  Betaine/Choline/L-Proline is linked to H7A72_13315 [opuA]/H7A72_14155 [opuA] (relation type not given).
  Galactose oligosaccharide/Cyclomaltodextrin/Maltodextrin is linked to the complex of ugpC + H7A72_14180 [ganQ] (relation type not given).
  L-Valine/L-Leucine/L-Isoleucine is linked to H7A72_08490 [livK] (relation type not given).
  Melibiose/Raffinose/Isomaltotriose is linked to ugpC (relation type not given).
  Mannitol/D-Sorbitol is linked to ugpC (relation type not given).
  D-Methionine is linked to the complex of H7A72_08885 [metN] + H7A72_08890 [metI] (relation type not given).
  Sucrose/Maltose/alpha,alpha-Trehalose is linked to ugpC (relation type not given).
  Cellobiose is linked to ugpC (relation type not given).
  alpha-1,5-L-Arabinobiose/alpha-1,5-L-Arabinotriose/alpha-1,5-L-Arabinotetraose is linked to ugpC (relation type not given).
  Chitobiose is linked to ugpC (relation type not given).
  Coelichelin/Fe-enterobactin is linked to H7A72_10385 [fepC] (relation type not given).
  D-Glucose/D-Mannose is linked to ugpC (relation type not given).
  Adenosine/Inosine/Uridine is linked to the complex of H7A72_11735 [nupC] + H7A72_11740 [nupB] (relation type not given).
  Zinc cation is linked to H7A72_09605 [znuC] (relation type not given).
  Cobalt ion is linked to the complex of cbiQ + H7A72_10740 [cbiM] + H7A72_10755 [cbiO] + H7A72_10745 [cbiN] (relation type not given).
  Nickel is linked to the complex of cbiQ + H7A72_10740 [cbiM] + H7A72_10755 [cbiO] (relation type not given).

Genes
  H7A72_08490: branched-chain amino acid ABC transporter substrate-binding protein [K01999]
  H7A72_10755: ABC transporter ATP-binding protein [K02006]
  H7A72_10740: energy-coupling factor ABC transporter permease [K02007]
  cbiQ (H7A72_05285): cobalt/nickel transport system permease protein [K02008]
  cbiQ (H7A72_10750): cobalt/nickel transport system permease protein [K02008]
  H7A72_10745: PDGLE domain-containing protein [K02009]
  H7A72_03395: ABC transporter ATP-binding protein [K02010; EC 7.2.2.7]
  H7A72_03400: iron ABC transporter permease [K02011]
  H7A72_01720: ABC transporter ATP-binding protein [K02017; EC 7.3.2.5]
  modB (H7A72_01725): molybdate transport system permease protein [K02018]
  modA (H7A72_01730): molybdate transport system substrate-binding protein [K02020]
  H7A72_01400: phosphate ABC transporter ATP-binding protein [K02036; EC 7.3.2.1]
  pstC (H7A72_01410): phosphate transport system permease protein [K02037]
  pstA (H7A72_01405): phosphate transport system permease protein [K02038]
  pstS (H7A72_01415): phosphate transport system substrate-binding protein [K02040]
  H7A72_08885: ATP-binding cassette domain-containing protein [K02071]
  H7A72_08890: ABC transporter permease [K02072]
  H7A72_13315: ABC transporter ATP-binding protein [K05847; EC 7.6.2.9]
  H7A72_14155: ATP-binding cassette domain-containing protein [K05847; EC 7.6.2.9]
  ftsE (H7A72_10990): cell division transport system ATP-binding protein [K09812]
  H7A72_09605: metal ABC transporter ATP-binding protein [K09817; EC 7.2.2.20]
  H7A72_09525: transporter substrate-binding domain-containing protein [K10005]
  H7A72_09455: amino acid ABC transporter ATP-binding protein [K10008; EC 7.4.2.1]
  H7A72_09915: amino acid ABC transporter ATP-binding protein [K10010; EC 7.4.2.1]
  ugpC (H7A72_03085): multiple sugar transport system ATP-binding protein [K10112; EC 7.5.2.-]
  ugpC (H7A72_14185): multiple sugar transport system ATP-binding protein [K10112; EC 7.5.2.-]
  H7A72_05075: ABC transporter ATP-binding protein [K11072; EC 7.6.2.11]
  H7A72_14180: carbohydrate ABC transporter permease [K15772]
  cydC (H7A72_14390): ATP-binding cassette, subfamily C, bacterial CydC [K16012]
  cydD (H7A72_14385): ATP-binding cassette, subfamily C, bacterial CydD [K16013]
  H7A72_10385: ABC transporter ATP-binding protein [K23188; EC 7.2.2.17, 7.2.2.-]
  H7A72_11740: ABC transporter permease [K23535]
  H7A72_11735: ABC transporter permease [K23536]

Name of this pathway: ABC transporters - Janibacter sp. YB324
KEGG pathway jay02010
Class: Environmental Information Processing > Membrane transport
